L-phenylalanine degradation in Hymenobacter swuensis DY53

Class: Amino-acid degradation. Proteins placed by automatic annotation (unreviewed entries).

Sub-pathway: acetoacetate and fumarate from L-phenylalanine
Step 1 of 6: phenylalanine 4-monooxygenase (EC 1.14.16.1). Genes: Hsw_1517 (W8EZB5)
  (6R)-L-erythro-5,6,7,8-tetrahydrobiopterin + L-phenylalanine + O2 = (4aS,6R)-4a-hydroxy-L-erythro-5,6,7,8-tetrahydrobiopterin + L-tyrosine [RHEA:20273]

Not placed at a step:
Other members. Genes: Hsw_1958 (W8EYB2)
